# Psph
Organism: Rattus norvegicus (translated from human by orthology)
Identifier: Q5M819
Protein name: Phosphoserine phosphatase

Regulation collected from pathway and interaction resources:
Myc (Myc proto-oncogene protein) activates Psph [SPIKE; PMID 17093053]
Binding partners, no direction known: Psph [BioGRID, HINT, HPRD, IntAct; PMID 12213811, 12777757, 25502805, 31205021, 25416956, 31515488]